HSPB6
Organism: Homo sapiens
Evidence: text mining, prediction, high-throughput screens or automatic expansion of pathway diagrams; not curated as such by hand
Identifier: O14558
Protein name: Heat shock protein beta-6

Text-mined or predicted regulation:
1. PTS (6-pyruvoyl tetrahydrobiopterin synthase) acts on HSPB6 [Sparser; PMID 21686039]
2. E2F4 (Transcription factor E2F4) regulates transcription of HSPB6 [HTRIdb, PAZAR, DoRothEA confidence D; PMID 17531812]
3. FOS (Protein c-Fos) regulates transcription of HSPB6 [PAZAR, DoRothEA confidence D; PMID 20139302]
4. Transcription factors without a cited paper, each regulates transcription of HSPB6: ATF4 [HOCOMOCO, JASPAR, ReMap, DoRothEA confidence C]; CEBPZ, IRF3 [ReMap, DoRothEA confidence D]; CTCF, E2F6, HDAC2, HEY1, IRF1, MAX, RAD21, SPI1, SRF, TAL1, TCF12, USF1 [ENCODE-distal]; EGR1 [ENCODE-distal, PAZAR, DoRothEA confidence D]; TFAP2C, ZNF263 [PAZAR, DoRothEA confidence D]
5. Phosphorylation at Ser16 by PTS [Sparser; PMID 21686039]